One subsystem of EMBL GEMs Kocuria salsicia G1, a genome-scale metabolic model of Kocuria salsicia G1: 3 reactions and 1 gene.
The model file names no subsystems; reactions are grouped by the subsystem or pathway that their identifiers have in BiGG, VMH, KEGG or MetaCyc, so a group may be only a fragment of its pathway.

1. Galactose 1 phosphate uridylyltransferase, EC 2.7.7.64
   Alpha-D-Galactose 1-phosphate + H+ + UTP <=> Diphosphate + UDPgalactose  (cytosol)
   Genes: WP_055084510.1

2. Beta-glucuronidase (tryptophanyl)
   H2O + Tryptophanyl-beta-D-glucuronide => D-Glucuronate + H+ + L-Tryptophan  (cytosol)

3. Glucuronosyltransferase (tryptophanyl)
   L-Tryptophan + UDP-D-glucuronate <=> UDP + Tryptophanyl-beta-D-glucuronide  (cytosol)

Subsystem: Galactose metabolism